A KEGG organism pathway
Organism: Burkholderia glumae BGR1 (Prokaryotes > Bacteria > Betaproteobacteria > Burkholderia)
Genes are placed on KEGG's reference pathway by orthology. The organism may not use every step.

## Reactions
- dTDP-glucose => dTDP-4-oxo-6-deoxy-D-glucose. dTDP-glucose <=> dTDP-4-oxo-6-deoxy-D-glucose + H2O (R06513, EC 4.2.1.46). Catalysed by dTDP-glucose 4,6-dehydratase: bglu_1g07260.
- 3,5-Dihydroxyphenylglyoxylate => 3,5-Dihydroxy-phenylglycine. 3,5-Dihydroxy-phenylglycine + 2-Oxoglutarate <=> 3,5-Dihydroxyphenylglyoxylate + L-Glutamate (R06634, EC 2.6.1.103). Catalysed by (S)-3,5-dihydroxyphenylglycine transaminase: bglu_1g22660.
- L-Tyrosine + 4-Hydroxyphenylglyoxylate => 3-(4-Hydroxyphenyl)pyruvate + L-4-Hydroxyphenylglycine. 4-Hydroxyphenylglyoxylate + L-Tyrosine <=> L-4-Hydroxyphenylglycine + 3-(4-Hydroxyphenyl)pyruvate (R06626, EC 2.6.1.103). Catalysed by (S)-3,5-dihydroxyphenylglycine transaminase: bglu_1g22660.
- (S)-4-Hydroxymandelate => 4-Hydroxyphenylglyoxylate. (S)-4-Hydroxymandelate + Oxygen <=> 4-Hydroxyphenylglyoxylate + Hydrogen peroxide (R06633, EC 1.1.3.46). Catalysed by 4-hydroxymandelate oxidase: bglu_2g01780.

The pathway described above: Biosynthesis of vancomycin group antibiotics - Burkholderia glumae BGR1
KEGG pathway bgl01055
Class: Metabolism > Metabolism of terpenoids and polyketides
